A KEGG organism pathway
Organism: Priestia filamentosa (Prokaryotes > Bacteria > Bacilli > Priestia)
Projected from a reference pathway through KEGG orthologs, so not all of it need apply to this organism.

## Genes
- BEH_03540: long-chain fatty acid--CoA ligase [K01897; EC 6.2.1.3]
- BEH_20995: long-chain fatty acid--CoA ligase [K01897; EC 6.2.1.3]
- BEH_21150: NADP-dependent isocitrate dehydrogenase [K00031; EC 1.1.1.42]
- BEH_13045: hydroxymethylglutaryl-CoA lyase [K01640; EC 4.1.3.4]
- BEH_15040: hydroxymethylglutaryl-CoA lyase [K01640; EC 4.1.3.4]
- BEH_05975: catalase [K03781; EC 1.11.1.6]
- BEH_22660: catalase [K03781; EC 1.11.1.6]
- BEH_25420: catalase [K03781; EC 1.11.1.6]
- BEH_16245: superoxide dismutase [K04565; EC 1.15.1.1]
- BEH_14715: superoxide dismutase [K04564; EC 1.15.1.1]
- BEH_19890: superoxide dismutase [K04564; EC 1.15.1.1]

Name of this pathway: Peroxisome - Priestia filamentosa
KEGG pathway beo04146
Class: Cellular Processes > Transport and catabolism

Peroxisomes are essential organelles that play a key role in redox signalling and lipid homeostasis. They contribute to many crucial metabolic processes such as fatty acid oxidation, biosynthesis of ether lipids and free radical detoxification. The biogenesis of peroxisomes starts with the early peroxins PEX3, PEX16 and PEX19 and proceeds via several steps. The import of membrane proteins into peroxisomes needs PEX19 for recognition, targeting and insertion via docking at PEX3. Matrix proteins in the cytosol are recognized by peroxisomal targeting signals (PTS) and transported to the docking complex at the peroxisomal membrane. Peroxisomes' deficiencies lead to severe and often fatal inherited peroxisomal disorders (PD). PDs are usually classified in two groups. The first group is disorders of peroxisome biogenesis which include Zellweger syndrome, and the second group is single peroxisomal enzyme deficiencies.
